A KEGG organism pathway
Organism: Lactococcus garvieae Lg2 (Prokaryotes > Bacteria > Bacilli > Lactococcus)
Derived from the reference map by orthology, which does not show that the pathway is active here.

[Reactions]
* Catechol => 2-Hydroxymuconate semialdehyde. Catechol + Oxygen <=> 2-Hydroxymuconate semialdehyde (R00816, EC 1.13.11.2). Catalysed by catechol 2,3-dioxygenase: LCGL_1512.
* 2-Hydroxymuconate <=> gamma-Oxalocrotonate (R03966, EC 5.3.2.6). Catalysed by 4-oxalocrotonate tautomerase: LCGL_1591.
* Acetoacetyl-CoA => Acetyl-CoA. 2 Acetyl-CoA <=> CoA + Acetoacetyl-CoA (R00238, EC 2.3.1.9). Catalysed by acetyl-CoA C-acetyltransferase: LCGL_1242.
* 3-Sulfocatechol => 2-Hydroxymuconate. 3-Sulfocatechol + Oxygen + H2O <=> 2-Hydroxymuconate + Sulfite (R07795, EC 1.13.11.2). Catalysed by catechol 2,3-dioxygenase: LCGL_1512.

The pathway described above: Benzoate degradation - Lactococcus garvieae Lg2
KEGG pathway lgv00362
Class: Metabolism > Xenobiotics biodegradation and metabolism
